Nostoc_muscorum_FACHB-395_SEED_model (elenagasl/regolith-fertilization-models): Streptomycin biosynthesis
Organism: Desmonostoc muscorum
6 reactions and 10 genes.
The model file names no subsystems; reactions are grouped by the subsystem or pathway that their identifiers have in BiGG, VMH, KEGG or MetaCyc, so a group may be only a fragment of its pathway.

1. dTTP:alpha-D-glucose-1-phosphate thymidylyltransferase (rxn01675_c0), EC 2.7.7.24
   Glucose-1-phosphate + TTP ⇌ PPi + dTDPglucose  (cytosol_0)
   Genes: fig|2692907.3.peg.2385

2. dTDPglucose 4,6-hydro-lyase (rxn01997_c0), EC 4.2.1.46
   dTDPglucose → H2O + dTDP-4-oxo-6-deoxy-D-glucose  (cytosol_0)
   Genes: fig|2692907.3.peg.2390 or fig|2692907.3.peg.5100 or fig|2692907.3.peg.2389

3. dTDP-4-dehydro-6-deoxy-D-glucose 3,5-epimerase (rxn02000_c0), EC 5.1.3.13
   dTDP-4-oxo-6-deoxy-D-glucose ⇌ dTDP-4-oxo-L-rhamnose  (cytosol_0)
   Genes: fig|2692907.3.peg.2384 or fig|2692907.3.peg.3802

4. dTDP-6-deoxy-L-mannose:NADP+ 4-oxidoreductase (rxn02003_c0), EC 1.1.1.133
   NADP + dTDP-rhamnose ⇌ NADPH + H+ + dTDP-4-oxo-L-rhamnose  (cytosol_0)
   Genes: (fig|2692907.3.peg.6705 or fig|2692907.3.peg.2383) or (fig|2692907.3.peg.2383 or fig|2692907.3.peg.6705)

5. 1D myo Inositol 3 phosphate phosphohydrolase (rxn00883_c0), EC 3.1.3.25
   H2O + Inositol 3-phosphate → Phosphate + L-Inositol  (cytosol_0)
   Genes: fig|2692907.3.peg.5184

6. ATP:D-glucose 6-phosphotransferase (rxn00216_c0), EC 2.7.1.1, 2.7.1.2
   ATP + D-Glucose ⇌ ADP + H+ + D-glucose-6-phosphate  (cytosol_0)
   Genes: fig|2692907.3.peg.5919